Organism: Miscanthus sinensis
Source: MapMan bin assignment (PLAZA 5.0)

Citrate shuttle (34):
Misin01G041100, Misin01G201500, Misin02G026400, Misin02G026500, Misin02G199000, Misin02G449400, Misin03G292900, Misin04G147800, Misin04G275200, Misin05G037500, Misin05G037600, Misin05G251700, Misin05G273100, Misin06G026800, Misin06G032000, Misin06G123700, Misin06G124000, Misin06G234900, Misin06G253000, Misin07G139900, Misin10G195500, Misin11G166100, Misin12G183800, Misin13G055400, Misin14G122400,
Misin15G138100, Misin16G080600, Misin16G087900, Misin17G084000, Misin17G091800, Misin19G179500, MisinT116500, MisinT157500, MisinT236000

Acetyl-CoA generation (31):
Misin01G128900, Misin14G056400, Misin09G059500, Misin06G200500, Misin04G055500, Misin01G273200, Misin17G065700, Misin03G169600, Misin15G058400, Misin11G064200, Misin05G227900, Misin12G066000, Misin03G162200, Misin05G148700, Misin16G060400, Misin02G126900, Misin04G177600, Misin02G265400, Misin04G181700, Misin02G033800, Misin01G135100, Misin08G149700, MisinT275400, Misin03G046100, Misin11G007400,
Misin15G185100, Misin01G050000, Misin13G111100, Misin07G305800, Misin14G165500, Misin12G016500

Acetyl-CoA carboxylation (3):
Misin01G246200, Misin02G235300, Misin11G028100

Plastidial synthase (ptFAS) system (42):
Misin01G000200, Misin01G008500, Misin01G335300, Misin02G314800, Misin03G097900, Misin03G128600, Misin03G217000, Misin03G233100, Misin03G332800, Misin04G107800, Misin04G238700, Misin04G238900, Misin04G263100, Misin04G359400, Misin07G140800, Misin07G248000, Misin07G332200, Misin07G362100, Misin08G087100, Misin08G141300, Misin09G133700, Misin10G107600, Misin11G042500, Misin11G232400, Misin12G048100,
Misin12G246300, Misin13G056000, Misin13G155100, Misin14G080200, Misin14G107200, Misin15G125700, Misin16G004600, Misin16G027000, Misin16G159300, Misin17G022500, Misin17G153900, Misin18G034400, Misin18G062000, Misin18G178000, Misin19G077900, Misin19G170200, MisinT351000

Mitochondrial synthase (mtFAS) system (20):
Misin01G158800, Misin07G077600, Misin03G081900, Misin01G351200, Misin17G123800, Misin08G098300, Misin02G377300, Misin04G079500, Misin16G118100, Misin05G276000, Misin12G010200, MisinT552200, Misin02G349300, Misin02G509600, Misin06G270000, Misin01G516400, Misin01G386200, Misin13G053900, Misin05G176200, Misin02G152500

Endoplasmic reticulum-localized elongase (FAE) system (79):
Misin02G192800, Misin06G077000, Misin02G454400, Misin04G250900, Misin01G432900, Misin11G119200, Misin07G392800, Misin03G245200, Misin01G327000, Misin05G073000, Misin12G027500, Misin16G239200, Misin19G109000, Misin18G115800, Misin02G481500, Misin12G123000, Misin16G243200, Misin07G085900, Misin11G040100, Misin08G087800, Misin04G251700, MisinT508300, Misin02G102500, Misin19G130300, Misin10G144700,
Misin18G182000, Misin18G116200, Misin13G051900, Misin14G051700, Misin12G209800, Misin02G434600, Misin01G460500, Misin02G242700, MisinT365500, Misin12G022900, Misin04G361300, Misin05G073300, Misin01G204000, Misin01G415800, Misin19G108100, Misin18G115600, MisinT110900, Misin13G047800, Misin12G122800, Misin19G108600, Misin05G161200, Misin19G108400, Misin11G207200, Misin10G147400, Misin03G245000,
Misin12G023000, Misin07G540300, Misin06G077100, Misin01G488000, Misin04G166700, MisinT461900, Misin02G350300, Misin02G215700, Misin18G115400, Misin18G115900, Misin11G119000, Misin06G076900, Misin06G077300, Misin07G269500, Misin19G130800, Misin02G332500, Misin19G117000, Misin01G474300, Misin19G108200, Misin08G190200, Misin12G027600, Misin05G072800, Misin18G116000, Misin15G202500, Misin05G160000,
Misin01G115200, Misin02G466100, Misin19G108000, Misin06G154000

Desaturation (56):
Misin01G060200, Misin01G175800, Misin01G260200, Misin01G317500, Misin01G382100, Misin02G242100, Misin02G254600, Misin02G297300, Misin02G306300, Misin02G380900, Misin03G008000, Misin03G061800, Misin03G220000, Misin04G001200, Misin04G072900, Misin04G241400, Misin04G241500, Misin04G407900, Misin04G409500, Misin05G309200, Misin05G351900, Misin05G373000, Misin06G078100, Misin06G300800, Misin06G346900,
Misin06G384600, Misin07G124700, Misin07G124900, Misin07G135300, Misin07G299600, Misin07G362400, Misin08G222300, Misin08G262600, Misin08G262800, Misin11G039300, Misin12G011000, Misin12G051300, Misin13G046300, Misin13G117600, Misin14G007300, Misin14G074100, Misin16G010500, Misin17G015400, Misin17G179600, Misin18G236000, Misin19G266500, MisinT056700, MisinT086500, MisinT161300, MisinT161600,
MisinT178600, MisinT200100, MisinT256700, MisinT330800, MisinT368100, MisinT398500

MapMan bin: Lipid metabolism > fatty acid biosynthesis
Identifier: 5.1
Parent bin: Lipid metabolism
Child terms with annotated genes: Lipid metabolism > fatty acid biosynthesis > citrate shuttle (34); Lipid metabolism > fatty acid biosynthesis > acetyl-CoA generation (31); Lipid metabolism > fatty acid biosynthesis > acetyl-CoA carboxylation (3); Lipid metabolism > fatty acid biosynthesis > plastidial fatty acid synthase (ptFAS) system (42); Lipid metabolism > fatty acid biosynthesis > mitochondrial fatty acid synthase (mtFAS) system (20); Lipid metabolism > fatty acid biosynthesis > endoplasmic reticulum-localized fatty acid elongase (FAE) system (79); Lipid metabolism > fatty acid biosynthesis > fatty acid desaturation (56)
